A KEGG organism pathway
Organism: Acinetobacter baylyi (Prokaryotes > Bacteria > other Gammaproteobacteria > Acinetobacter)
Genes are placed on KEGG's reference pathway by orthology. The organism may not use every step.

## Reactions
  epsilon-Caprolactone => 6-Hydroxyhexanoic acid. epsilon-Caprolactone + H2O <=> 6-Hydroxyhexanoic acid (R03751, EC 3.1.1.17). Catalysed by gluconolactonase: ACIAD2819.
  Adipyl-CoA => 5-Carboxy-2-pentenoyl-CoA. Adipyl-CoA + FAD <=> 5-Carboxy-2-pentenoyl-CoA + FADH2 (R06943, EC 1.3.99.-). Catalysed by acyl-CoA dehydrogenase: dcaA (ACIAD1693).
  5-Carboxy-2-pentenoyl-CoA => (3S)-3-Hydroxyadipyl-CoA. 5-Carboxy-2-pentenoyl-CoA + H2O <=> (3S)-3-Hydroxyadipyl-CoA (R06942, EC 4.2.1.17). Catalysed by enoyl-CoA hydratase: ACIAD1608, dcaE (ACIAD1692); 3-hydroxyacyl-CoA dehydrogenase / enoyl-CoA hydratase / 3-hydroxybutyryl-CoA epimerase: ACIAD2989; 3-hydroxyacyl-CoA dehydrogenase / enoyl-CoA hydratase / 3-hydroxybutyryl-CoA epimerase / enoyl-CoA isomerase: fadB (ACIAD0335).
  (3S)-3-Hydroxyadipyl-CoA => 3-Oxoadipyl-CoA. (3S)-3-Hydroxyadipyl-CoA + NAD+ <=> 3-Oxoadipyl-CoA + NADH + H+ (R06941, EC 1.1.1.35). Catalysed by 3-hydroxyacyl-CoA dehydrogenase / enoyl-CoA hydratase / 3-hydroxybutyryl-CoA epimerase: ACIAD2989; 3-hydroxyacyl-CoA dehydrogenase / enoyl-CoA hydratase / 3-hydroxybutyryl-CoA epimerase / enoyl-CoA isomerase: fadB.
  Cyclohexane => Cyclohexanol. Cyclohexane + Oxygen + NADH + H+ <=> Cyclohexanol + NAD+ + H2O (R06945, EC 1.14.15.3). Catalysed by alkane 1-monooxygenase: alkM (ACIAD1411).

This pathway is Caprolactam degradation - Acinetobacter baylyi.
KEGG pathway aci00930
Class: Metabolism > Xenobiotics biodegradation and metabolism
